FAD biosynthesis in Streptomyces aurantiacus

Class: Cofactor biosynthesis. Proteins placed by automatic annotation (unreviewed entries).

Sub-pathway: FAD from FMN
Step 1 of 1: FAD synthase (EC 2.7.7.2); riboflavin kinase (EC 2.7.1.26). Genes: GCM10017557_21780 (A0A7G1NWM8)
  FMN + ATP + H(+) = FAD + diphosphate [RHEA:17237]
  riboflavin + ATP = FMN + ADP + H(+) [RHEA:14357]
